Organism: Amborella trichopoda
Source: MapMan bin assignment (PLAZA 5.0)

Genes assigned to this bin (2):
- ATR0794G012
- ATR0794G059

MapMan bin: Chromatin organisation > nucleosome remodeling > other chromatin remodeling activities > Rad5/16-like group > chromatin remodeling factor (Rad5-like)
Identifier: 12.4.8.3.2
Parent bin: Chromatin organisation > nucleosome remodeling > other chromatin remodeling activities > Rad5/16-like group
